Biotin metabolism in unclassified Porphyromonas (metagenomic species pangenome msp_1361)
Subsystem of Gut microbiome atlas model msp_1361, a genome-scale metabolic model of unclassified Porphyromonas (metagenomic species pangenome msp_1361). It holds 5 reactions.
The model file names no subsystems; reactions are grouped by the subsystem or pathway that their identifiers have in BiGG, VMH, KEGG or MetaCyc, so a group may be only a fragment of its pathway.

- PPi + Biotinyl-5-AMP → ATP + H+ + BIOT in the cytosol. Biotin:CoA ligase (AMP-forming) (EC 6.2.1.11, 6.3.4.9, 6.3.4.10, 6.3.4.11, 6.3.4.15), no gene assigned.
- ATP + CO2 + 7-8-Diaminononanoate → ADP + Phosphate + 3 H+ + Dethiobiotin in the cytosol. 7,8-Diaminononanoate:carbon-dioxide cyclo-ligase (EC 6.3.3.3), no gene assigned.
- L-Alanine + H+ + Pimeloyl-CoA → CoA + CO2 + 8-Amino-7-oxononanoate in the cytosol. 6-Carboxyhexanoyl-CoA:L-alanine C-carboxyhexanoyltransferase (EC 2.3.1.47), no gene assigned.
- 7-8-Diaminononanoate + S-Adenosyl-4-methylthio-2-oxobutanoate → S-Adenosyl-L-methionine + 8-Amino-7-oxononanoate in the cytosol. S-Adenosyl-L-methionine:8-amino-7-oxononanoate aminotransferase (EC 2.6.1.62), no gene assigned.
- Biotinyl-5-AMP + Apo-[carboxylase] → AMP + Holo-[carboxylase] in the cytosol. Biotinyl-5'-AMP:apo-[carboxylase] ligase (AMP-forming) (EC 6.3.4.9, 6.3.4.10, 6.3.4.11, 6.3.4.15), no gene assigned.